RNA processing > RNA surveillance > mRNA deadenylation-dependent decay > mRNA helicase (DHH1/DDX6)
Oryza brachyantha, MapMan bin assignment (PLAZA 5.0)

Identifier: 16.4.2.6
Parent bin: RNA processing > RNA surveillance > mRNA deadenylation-dependent decay

Genes assigned to this bin (2):
- OB04G26840
- OB10G22160
